Organism: Roseovarius nanhaiticus. Proteins placed by automatic annotation (unreviewed entries).

Sub-pathway: succinyl-CoA from propanoyl-CoA
Step 1 of 3: propionyl-CoA carboxylase (EC 6.4.1.3). Genes: SAMN05421666_2813 (A0A1N7HDL7)
  propanoyl-CoA + hydrogencarbonate + ATP = (S)-methylmalonyl-CoA + ADP + phosphate + H(+) [RHEA:23720]

Pathway: propanoyl-CoA degradation (metabolic intermediate metabolism) in Roseovarius nanhaiticus.
